Organism: Solanum lycopersicum
Source: MapMan bin assignment (PLAZA 5.0)

Complex (8):
CAB-8, CAB11, CAB12, CAB7, LOC101252151, LOC101253380, LOC101257186, LOC101265617

Complex (24):
LOC101244751 LOC101245121 LOC101245421 LOC101248983 LOC101254806 LOC101255222 LOC101263732 LOC101264609 LOC101265249 LOC101266426 LOC101266666 LOC101268297 LOC543978 psaJ Solyc00g500056.1 Solyc00g500057.1 Solyc00g500065.1 Solyc00g500138.1 Solyc00g500139.1 Solyc00g500208.1 Solyc00g500209.1 Solyc01g067760.1 Solyc06g082950.4 Solyc07g024040.2

Assembly and maintenance (8):
- LOC101264980 (psbP domain-containing protein 1, chloroplastic)
- LOC101259586 (ycf3-interacting protein 1, chloroplastic)
- Solyc01g006130.4
- LOC101249783 (photosystem I assembly factor PSA3, chloroplastic)
- LOC101263865 (tetratricopeptide repeat domain-containing protein PYG7, chloroplastic)
- Solyc00g500210.1
- Solyc00g500058.1
- LOC101247293 (fe-S cluster assembly factor HCF101)

MapMan bin: Photosynthesis > photophosphorylation > photosystem I
Identifier: 1.1.4
Parent bin: Photosynthesis > photophosphorylation
Child terms with annotated genes: Photosynthesis > photophosphorylation > photosystem I > LHC-I complex (8); Photosynthesis > photophosphorylation > photosystem I > PS-I complex (24); Photosynthesis > photophosphorylation > photosystem I > assembly and maintenance (8)
